Organism: Solanum lycopersicum
Source: MapMan bin assignment (MapMan store resource 539)

Genes assigned to this bin (5):
- LOC101256613 (probable sugar phosphate/phosphate translocator At1g12500)
- LOC101248343 (UDP-URONIC ACID TRANSPORTER 1-like)
- LOC101248629 (UDP-URONIC ACID TRANSPORTER 1)
- LOC101261802 (UDP-URONIC ACID TRANSPORTER 1-like)
- LOC101250019 (nucleotide-sugar transporter family protein)

MapMan bin: Solute transport > carrier-mediated transport > DMT superfamily > NST-TPT group > nucleotide sugar transporter (UUAT)
Identifier: 24.2.1.1.11
Parent bin: Solute transport > carrier-mediated transport > DMT superfamily > NST-TPT group
